Path2Models BMID000000141254: Galactose metabolism
Organism: Gallus gallus
26 reactions and 33 genes.
The model assigns no subsystems; reactions are grouped by the KEGG pathway of their KEGG reaction, so a group may be only a fragment of its pathway. Arrows are two-way because the pipeline did not curate directions.

- alpha-D-glucose 6-phosphate(2-) <-> alpha-D-glucose 1-phosphate(2-) in the intracellular. alpha-D-Glucose 1-phosphate 1,6-phosphomutase (EC 5.4.2.10, 5.4.2.2, 5.4.2.5, 5.4.2.6, 5.4.2.8), encoded by PGM1 or PGM2.
- H(+) + diphosphate(3-) + UDP-D-glucose(2-) <-> H(+) + UTP (3-) + alpha-D-glucose 1-phosphate(2-) in the intracellular. UTP:alpha-D-glucose-1-phosphate uridylyltransferase (EC 2.7.7.9), encoded by UGP2.
- alpha-D-galactose 1-phosphate(2-) + UDP-D-glucose(2-) <-> alpha-D-glucose 1-phosphate(2-) + UDP-alpha-D-galactose in the intracellular. UDP-glucose:alpha-D-galactose-1-phosphate uridylyltransferase (EC 2.7.7.12), encoded by GALT.
- H(+) + UDP + lactose <-> D-glucopyranose + UDP-alpha-D-galactose in the intracellular. UDP-galactose:D-glucose 4-beta-D-galactosyltransferase (EC 2.4.1.22), encoded by B4GALT1 or B4GALT2.
- sucrose + H2O <-> beta-D-fructofuranose + D-glucopyranose in the intracellular. sucrose glucohydrolase (EC 3.2.1.10, 3.2.1.20, 3.2.1.26, 3.2.1.48), encoded by GAA2 or SIIL or GAA or GANC or SI.
- melibiose + H2O <-> D-glucopyranose + D-galactopyranose in the intracellular. melibiose galactohydrolase (EC 3.2.1.20, 3.2.1.22), encoded by GLA.
- raffinose + D-galactopyranose <-> stachyose + H2O in the intracellular. R03634 (EC 3.2.1.22), encoded by GLA.
- melibiose + D-galactopyranose <-> manninotriose + H2O in the intracellular. R05549 (EC 3.2.1.22), encoded by GLA.
- H2O + raffinose <-> sucrose + D-galactopyranose in the intracellular. Raffinose galactohydrolase (EC 3.2.1.22), encoded by GLA.
- H(+) + NADH(2-) + D-galactopyranose <-> galactitol + NAD(+) in the intracellular. galactitol:NAD+ 1-oxidoreductase (EC 1.1.1.21), encoded by AKR1B1 or AKR1E2 or LOC425137.
- H(+) + NADPH + D-galactopyranose <-> galactitol + NADP(+) in the intracellular. galactitol:NADP+ 1-oxidoreductase (EC 1.1.1.21), encoded by AKR1B1 or AKR1E2 or LOC425137.
- H2O + 3-beta-D-galactosyl-sn-glycerol <-> alditol + D-galactopyranose in the intracellular. Galactosylglycerol galactohydrolase (EC 3.2.1.22), encoded by GLA.
- H2O + Epimelibiose <-> D-mannopyranose + D-galactopyranose in the intracellular. Epimelibiose galactohydrolase (EC 3.2.1.22), encoded by GLA.
- H2O + 1-O-β-D-glucopyranosyl-D-mannitol <-> D-glucitol + D-galactopyranose in the intracellular. Melibiitol galactohydrolase (EC 3.2.1.22), encoded by GLA.
- H2O + alpha-D-galactosyl-(1->3)-1D-myo-inositol <-> myo-inositol + D-galactopyranose in the intracellular. 3-O-alpha-D-Galactosyl-1D-myo-inositol galactohydrolase (EC 3.2.1.22), encoded by GLA.
- H2O + lactose <-> D-galactopyranose + alpha-D-glucose in the intracellular. Lactose galactohydrolase (EC 3.2.1.108, 3.2.1.23), encoded by LCT or GLB1.
- H(+) + alpha-D-glucose 6-phosphate(2-) + ADP <-> ATP + alpha-D-glucose in the intracellular. ATP:alpha-D-glucose 6-phosphotransferase (EC 2.7.1.1, 2.7.1.2), encoded by GCK or HK1 or HK2 or HKDC1 or HK3 or G6PC or ADPGK or G6PC2.
- H2O + alpha-D-glucose 6-phosphate(2-) <-> phosphate + alpha-D-glucose in the intracellular. alpha-D-Glucose 6-phosphate phosphohydrolase (EC 3.1.3.9), encoded by G6PC or G6PC2 or HK1 or HK2 or ADPGK or HKDC1 or GCK or HK3.
- H(+) + alpha-D-galactose 1-phosphate(2-) + ADP <-> ATP + D-galactopyranose in the intracellular. ATP:D-galactose 1-phosphotransferase (EC 2.7.1.6), encoded by GALK2 or GALK1.
- UDP-D-glucose(2-) <-> UDP-alpha-D-galactose in the intracellular. UDP-glucose 4-epimerase (EC 5.1.3.2), encoded by GALE.
- H(+) + diphosphate(3-) + UDP-alpha-D-galactose <-> H(+) + UTP (3-) + alpha-D-galactose 1-phosphate(2-) in the intracellular. UTP:alpha-D-galactose-1-phosphate uridylyltransferase (EC 2.7.7.10), encoded by GALT.
- 2 H(+) + D-tagatose 1,6-bisphosphate + UDP <-> UTP (3-) + D-tagatofuranose 6-phosphate(2-) in the intracellular. UTP:D-Tagatose 6-phosphate 1-phosphotransferase (EC 2.7.1.11), encoded by PFKM or PFKL.
- H(+) + D-tagatose 1,6-bisphosphate + ADP <-> ATP + D-tagatofuranose 6-phosphate(2-) in the intracellular. ATP:D-tagatose-6-phosphate 1-phosphotransferase (EC 2.7.1.11, 2.7.1.144, 2.7.1.145, 2.7.1.56), encoded by PFKM or PFKL.
- 2 H(+) + D-tagatose 1,6-bisphosphate + CDP <-> CTP(3-) + D-tagatofuranose 6-phosphate(2-) in the intracellular. CTP:D-Tagatose 6-phosphate 1-phosphotransferase (EC 2.7.1.11), encoded by PFKM or PFKL.
- 2 H(+) + D-tagatose 1,6-bisphosphate + IDP <-> ITP(3-) + D-tagatofuranose 6-phosphate(2-) in the intracellular. ITP:D-Tagatose 6-phosphate 1-phosphotransferase (EC 2.7.1.11), encoded by PFKM or PFKL.
- D-galactonate <-> 2-dehydro-3-deoxy-D-galactonate + H2O in the intracellular. D-Galactonate hydro-lyase (EC 4.2.1.6), encoded by ACOT7 or ACOT2 or 771753.

Genes: PGM1, PGM2, GCK, HK1, HK2, HKDC1, HK3, G6PC, ADPGK, G6PC2, UGP2, GLA, PFKM, PFKL, GAA2, SIIL, GAA, GANC, SI, AKR1B1, AKR1E2, LOC425137, LCT, GLB1, B4GALT1, B4GALT2, GALE, GALT, GALK2, GALK1, ACOT7, ACOT2, 771753